Tricarboxylic acid cycle in Serpentinicella alkaliphila

Class: Carbohydrate metabolism. Proteins placed by automatic annotation (unreviewed entries).

Sub-pathway: isocitrate from oxaloacetate
Step 1 of 2: citrate synthase (unknown stereospecificity) (EC 2.3.3.16); citrate (Si)-synthase (EC 2.3.3.1). Genes: EDD79_101139 (A0A4R2TJV1)
  oxaloacetate + acetyl-CoA + H2O = citrate + CoA + H(+) [RHEA:16845]

Not placed at a step:
Other members. Genes: EDD79_100866 (A0A4R2TJM2)
